ecHepG2_batch (ecModels, ecHepG2): Fatty acid activation (endoplasmic reticular) (part 5 of 5)
Organism: Homo sapiens
765 reactions and 7 genes.

- 0.00023148 prot_P33121 [extracellular] + pmet_HMR_2990_REV [endoplasmic reticulum] → 13,16,19-docosatrienoic acid [endoplasmic reticulum] + ATP [endoplasmic reticulum] + CoA [endoplasmic reticulum]. (reversible) (No4), encoded by ACSL1.
- 0.00023148 prot_Q9UKU0 [extracellular] + pmet_HMR_2990_REV [endoplasmic reticulum] → 13,16,19-docosatrienoic acid [endoplasmic reticulum] + ATP [endoplasmic reticulum] + CoA [endoplasmic reticulum]. (reversible) (No5), encoded by ACSL6.
- 0.00023148 prot_Q9ULC5 [extracellular] + pmet_HMR_2990_REV [endoplasmic reticulum] → 13,16,19-docosatrienoic acid [endoplasmic reticulum] + ATP [endoplasmic reticulum] + CoA [endoplasmic reticulum]. (reversible) (No6), encoded by ACSL5.
- 0.0095785 prot_O95573 [extracellular] + pmet_HMR_2990 [endoplasmic reticulum] → 13,16,19-docosatrienoyl-CoA [endoplasmic reticulum] + AMP [endoplasmic reticulum] + PPi [endoplasmic reticulum]. (No2), encoded by ACSL3.
- 0.0095785 prot_O14975 [extracellular] + pmet_HMR_2990 [endoplasmic reticulum] → 13,16,19-docosatrienoyl-CoA [endoplasmic reticulum] + AMP [endoplasmic reticulum] + PPi [endoplasmic reticulum]. (No3), encoded by SLC27A2.
- 0.0095785 prot_P33121 [extracellular] + pmet_HMR_2990 [endoplasmic reticulum] → 13,16,19-docosatrienoyl-CoA [endoplasmic reticulum] + AMP [endoplasmic reticulum] + PPi [endoplasmic reticulum]. (No4), encoded by ACSL1.
- 0.0095785 prot_Q9UKU0 [extracellular] + pmet_HMR_2990 [endoplasmic reticulum] → 13,16,19-docosatrienoyl-CoA [endoplasmic reticulum] + AMP [endoplasmic reticulum] + PPi [endoplasmic reticulum]. (No5), encoded by ACSL6.
- 0.0095785 prot_Q9ULC5 [extracellular] + pmet_HMR_2990 [endoplasmic reticulum] → 13,16,19-docosatrienoyl-CoA [endoplasmic reticulum] + AMP [endoplasmic reticulum] + PPi [endoplasmic reticulum]. (No6), encoded by ACSL5.
- AMP + linoleoyl-CoA + PPi → pmet_HMR_2991 in the endoplasmic reticulum. (arm), encoded by ACSL4 or ACSL3 or SLC27A2 or ACSL1 or ACSL6 or ACSL5.
- 0.00023148 prot_O60488 [extracellular] + pmet_HMR_2991 [endoplasmic reticulum] → ATP [endoplasmic reticulum] + CoA [endoplasmic reticulum] + linoleate [endoplasmic reticulum]. (No1), encoded by ACSL4.
- ATP + CoA + linoleate → pmet_HMR_2991_REV in the endoplasmic reticulum. (reversible) (arm), encoded by ACSL4 or ACSL3 or SLC27A2 or ACSL1 or ACSL6 or ACSL5.
- 0.0095785 prot_O60488 [extracellular] + pmet_HMR_2991_REV [endoplasmic reticulum] → AMP [endoplasmic reticulum] + linoleoyl-CoA [endoplasmic reticulum] + PPi [endoplasmic reticulum]. (reversible) (No1), encoded by ACSL4.
- 0.0095785 prot_O95573 [extracellular] + pmet_HMR_2991_REV [endoplasmic reticulum] → AMP [endoplasmic reticulum] + linoleoyl-CoA [endoplasmic reticulum] + PPi [endoplasmic reticulum]. (reversible) (No2), encoded by ACSL3.
- 0.0095785 prot_O14975 [extracellular] + pmet_HMR_2991_REV [endoplasmic reticulum] → AMP [endoplasmic reticulum] + linoleoyl-CoA [endoplasmic reticulum] + PPi [endoplasmic reticulum]. (reversible) (No3), encoded by SLC27A2.
- 0.0095785 prot_P33121 [extracellular] + pmet_HMR_2991_REV [endoplasmic reticulum] → AMP [endoplasmic reticulum] + linoleoyl-CoA [endoplasmic reticulum] + PPi [endoplasmic reticulum]. (reversible) (No4), encoded by ACSL1.
- 0.0095785 prot_Q9UKU0 [extracellular] + pmet_HMR_2991_REV [endoplasmic reticulum] → AMP [endoplasmic reticulum] + linoleoyl-CoA [endoplasmic reticulum] + PPi [endoplasmic reticulum]. (reversible) (No5), encoded by ACSL6.
- 0.0095785 prot_Q9ULC5 [extracellular] + pmet_HMR_2991_REV [endoplasmic reticulum] → AMP [endoplasmic reticulum] + linoleoyl-CoA [endoplasmic reticulum] + PPi [endoplasmic reticulum]. (reversible) (No6), encoded by ACSL5.
- 0.00023148 prot_O95573 [extracellular] + pmet_HMR_2991 [endoplasmic reticulum] → ATP [endoplasmic reticulum] + CoA [endoplasmic reticulum] + linoleate [endoplasmic reticulum]. (No2), encoded by ACSL3.
- 0.00023148 prot_O14975 [extracellular] + pmet_HMR_2991 [endoplasmic reticulum] → ATP [endoplasmic reticulum] + CoA [endoplasmic reticulum] + linoleate [endoplasmic reticulum]. (No3), encoded by SLC27A2.
- 0.00023148 prot_P33121 [extracellular] + pmet_HMR_2991 [endoplasmic reticulum] → ATP [endoplasmic reticulum] + CoA [endoplasmic reticulum] + linoleate [endoplasmic reticulum]. (No4), encoded by ACSL1.
- 0.00023148 prot_Q9UKU0 [extracellular] + pmet_HMR_2991 [endoplasmic reticulum] → ATP [endoplasmic reticulum] + CoA [endoplasmic reticulum] + linoleate [endoplasmic reticulum]. (No5), encoded by ACSL6.
- 0.00023148 prot_Q9ULC5 [extracellular] + pmet_HMR_2991 [endoplasmic reticulum] → ATP [endoplasmic reticulum] + CoA [endoplasmic reticulum] + linoleate [endoplasmic reticulum]. (No6), encoded by ACSL5.
- AMP + gamma-linolenoyl-CoA + PPi → pmet_HMR_2992 in the endoplasmic reticulum. (arm), encoded by ACSL4 or ACSL3 or SLC27A2 or ACSL1 or ACSL6 or ACSL5.
- 0.00023148 prot_O60488 [extracellular] + pmet_HMR_2992 [endoplasmic reticulum] → ATP [endoplasmic reticulum] + CoA [endoplasmic reticulum] + gamma-linolenate [endoplasmic reticulum]. (No1), encoded by ACSL4.
- ATP + CoA + gamma-linolenate → pmet_HMR_2992_REV in the endoplasmic reticulum. (reversible) (arm), encoded by ACSL4 or ACSL3 or SLC27A2 or ACSL1 or ACSL6 or ACSL5.
- 0.0095785 prot_O60488 [extracellular] + pmet_HMR_2992_REV [endoplasmic reticulum] → AMP [endoplasmic reticulum] + gamma-linolenoyl-CoA [endoplasmic reticulum] + PPi [endoplasmic reticulum]. (reversible) (No1), encoded by ACSL4.
- 0.0095785 prot_O95573 [extracellular] + pmet_HMR_2992_REV [endoplasmic reticulum] → AMP [endoplasmic reticulum] + gamma-linolenoyl-CoA [endoplasmic reticulum] + PPi [endoplasmic reticulum]. (reversible) (No2), encoded by ACSL3.
- 0.0095785 prot_O14975 [extracellular] + pmet_HMR_2992_REV [endoplasmic reticulum] → AMP [endoplasmic reticulum] + gamma-linolenoyl-CoA [endoplasmic reticulum] + PPi [endoplasmic reticulum]. (reversible) (No3), encoded by SLC27A2.
- 0.0095785 prot_P33121 [extracellular] + pmet_HMR_2992_REV [endoplasmic reticulum] → AMP [endoplasmic reticulum] + gamma-linolenoyl-CoA [endoplasmic reticulum] + PPi [endoplasmic reticulum]. (reversible) (No4), encoded by ACSL1.
- 0.0095785 prot_Q9UKU0 [extracellular] + pmet_HMR_2992_REV [endoplasmic reticulum] → AMP [endoplasmic reticulum] + gamma-linolenoyl-CoA [endoplasmic reticulum] + PPi [endoplasmic reticulum]. (reversible) (No5), encoded by ACSL6.
- 0.0095785 prot_Q9ULC5 [extracellular] + pmet_HMR_2992_REV [endoplasmic reticulum] → AMP [endoplasmic reticulum] + gamma-linolenoyl-CoA [endoplasmic reticulum] + PPi [endoplasmic reticulum]. (reversible) (No6), encoded by ACSL5.
- 0.00023148 prot_O95573 [extracellular] + pmet_HMR_2992 [endoplasmic reticulum] → ATP [endoplasmic reticulum] + CoA [endoplasmic reticulum] + gamma-linolenate [endoplasmic reticulum]. (No2), encoded by ACSL3.
- 0.00023148 prot_O14975 [extracellular] + pmet_HMR_2992 [endoplasmic reticulum] → ATP [endoplasmic reticulum] + CoA [endoplasmic reticulum] + gamma-linolenate [endoplasmic reticulum]. (No3), encoded by SLC27A2.
- 0.00023148 prot_P33121 [extracellular] + pmet_HMR_2992 [endoplasmic reticulum] → ATP [endoplasmic reticulum] + CoA [endoplasmic reticulum] + gamma-linolenate [endoplasmic reticulum]. (No4), encoded by ACSL1.
- 0.00023148 prot_Q9UKU0 [extracellular] + pmet_HMR_2992 [endoplasmic reticulum] → ATP [endoplasmic reticulum] + CoA [endoplasmic reticulum] + gamma-linolenate [endoplasmic reticulum]. (No5), encoded by ACSL6.
- 0.00023148 prot_Q9ULC5 [extracellular] + pmet_HMR_2992 [endoplasmic reticulum] → ATP [endoplasmic reticulum] + CoA [endoplasmic reticulum] + gamma-linolenate [endoplasmic reticulum]. (No6), encoded by ACSL5.
- AMP + dihomo-gamma-linolenoyl-CoA + PPi → pmet_HMR_2994 in the endoplasmic reticulum. (arm), encoded by ACSL4 or ACSL3 or SLC27A2 or ACSL1 or ACSL6 or ACSL5.
- 0.00023148 prot_O60488 [extracellular] + pmet_HMR_2994 [endoplasmic reticulum] → ATP [endoplasmic reticulum] + CoA [endoplasmic reticulum] + dihomo-gamma-linolenate [endoplasmic reticulum]. (No1), encoded by ACSL4.
- ATP + CoA + dihomo-gamma-linolenate → pmet_HMR_2994_REV in the endoplasmic reticulum. (reversible) (arm), encoded by ACSL4 or ACSL3 or SLC27A2 or ACSL1 or ACSL6 or ACSL5.
- 0.0095785 prot_O60488 [extracellular] + pmet_HMR_2994_REV [endoplasmic reticulum] → AMP [endoplasmic reticulum] + dihomo-gamma-linolenoyl-CoA [endoplasmic reticulum] + PPi [endoplasmic reticulum]. (reversible) (No1), encoded by ACSL4.
- 0.0095785 prot_O95573 [extracellular] + pmet_HMR_2994_REV [endoplasmic reticulum] → AMP [endoplasmic reticulum] + dihomo-gamma-linolenoyl-CoA [endoplasmic reticulum] + PPi [endoplasmic reticulum]. (reversible) (No2), encoded by ACSL3.
- 0.0095785 prot_O14975 [extracellular] + pmet_HMR_2994_REV [endoplasmic reticulum] → AMP [endoplasmic reticulum] + dihomo-gamma-linolenoyl-CoA [endoplasmic reticulum] + PPi [endoplasmic reticulum]. (reversible) (No3), encoded by SLC27A2.
- 0.0095785 prot_P33121 [extracellular] + pmet_HMR_2994_REV [endoplasmic reticulum] → AMP [endoplasmic reticulum] + dihomo-gamma-linolenoyl-CoA [endoplasmic reticulum] + PPi [endoplasmic reticulum]. (reversible) (No4), encoded by ACSL1.
- 0.0095785 prot_Q9UKU0 [extracellular] + pmet_HMR_2994_REV [endoplasmic reticulum] → AMP [endoplasmic reticulum] + dihomo-gamma-linolenoyl-CoA [endoplasmic reticulum] + PPi [endoplasmic reticulum]. (reversible) (No5), encoded by ACSL6.
- 0.0095785 prot_Q9ULC5 [extracellular] + pmet_HMR_2994_REV [endoplasmic reticulum] → AMP [endoplasmic reticulum] + dihomo-gamma-linolenoyl-CoA [endoplasmic reticulum] + PPi [endoplasmic reticulum]. (reversible) (No6), encoded by ACSL5.
- 0.00023148 prot_O95573 [extracellular] + pmet_HMR_2994 [endoplasmic reticulum] → ATP [endoplasmic reticulum] + CoA [endoplasmic reticulum] + dihomo-gamma-linolenate [endoplasmic reticulum]. (No2), encoded by ACSL3.
- 0.00023148 prot_O14975 [extracellular] + pmet_HMR_2994 [endoplasmic reticulum] → ATP [endoplasmic reticulum] + CoA [endoplasmic reticulum] + dihomo-gamma-linolenate [endoplasmic reticulum]. (No3), encoded by SLC27A2.
- 0.00023148 prot_P33121 [extracellular] + pmet_HMR_2994 [endoplasmic reticulum] → ATP [endoplasmic reticulum] + CoA [endoplasmic reticulum] + dihomo-gamma-linolenate [endoplasmic reticulum]. (No4), encoded by ACSL1.
- 0.00023148 prot_Q9UKU0 [extracellular] + pmet_HMR_2994 [endoplasmic reticulum] → ATP [endoplasmic reticulum] + CoA [endoplasmic reticulum] + dihomo-gamma-linolenate [endoplasmic reticulum]. (No5), encoded by ACSL6.
- 0.00023148 prot_Q9ULC5 [extracellular] + pmet_HMR_2994 [endoplasmic reticulum] → ATP [endoplasmic reticulum] + CoA [endoplasmic reticulum] + dihomo-gamma-linolenate [endoplasmic reticulum]. (No6), encoded by ACSL5.
- AMP + arachidonyl-CoA + PPi → pmet_HMR_2996 in the endoplasmic reticulum. (arm), encoded by ACSL4 or ACSL3 or SLC27A2 or ACSL1 or ACSL6 or ACSL5.
- 0.00023148 prot_O60488 [extracellular] + pmet_HMR_2996 [endoplasmic reticulum] → arachidonate [endoplasmic reticulum] + ATP [endoplasmic reticulum] + CoA [endoplasmic reticulum]. (No1), encoded by ACSL4.
- arachidonate + ATP + CoA → pmet_HMR_2996_REV in the endoplasmic reticulum. (reversible) (arm), encoded by ACSL4 or ACSL3 or SLC27A2 or ACSL1 or ACSL6 or ACSL5.
- 0.0095785 prot_O60488 [extracellular] + pmet_HMR_2996_REV [endoplasmic reticulum] → AMP [endoplasmic reticulum] + arachidonyl-CoA [endoplasmic reticulum] + PPi [endoplasmic reticulum]. (reversible) (No1), encoded by ACSL4.
- 0.0095785 prot_O95573 [extracellular] + pmet_HMR_2996_REV [endoplasmic reticulum] → AMP [endoplasmic reticulum] + arachidonyl-CoA [endoplasmic reticulum] + PPi [endoplasmic reticulum]. (reversible) (No2), encoded by ACSL3.
- 0.0095785 prot_O14975 [extracellular] + pmet_HMR_2996_REV [endoplasmic reticulum] → AMP [endoplasmic reticulum] + arachidonyl-CoA [endoplasmic reticulum] + PPi [endoplasmic reticulum]. (reversible) (No3), encoded by SLC27A2.
- 0.0095785 prot_P33121 [extracellular] + pmet_HMR_2996_REV [endoplasmic reticulum] → AMP [endoplasmic reticulum] + arachidonyl-CoA [endoplasmic reticulum] + PPi [endoplasmic reticulum]. (reversible) (No4), encoded by ACSL1.
- 0.0095785 prot_Q9UKU0 [extracellular] + pmet_HMR_2996_REV [endoplasmic reticulum] → AMP [endoplasmic reticulum] + arachidonyl-CoA [endoplasmic reticulum] + PPi [endoplasmic reticulum]. (reversible) (No5), encoded by ACSL6.
- 0.0095785 prot_Q9ULC5 [extracellular] + pmet_HMR_2996_REV [endoplasmic reticulum] → AMP [endoplasmic reticulum] + arachidonyl-CoA [endoplasmic reticulum] + PPi [endoplasmic reticulum]. (reversible) (No6), encoded by ACSL5.
- 0.00023148 prot_O95573 [extracellular] + pmet_HMR_2996 [endoplasmic reticulum] → arachidonate [endoplasmic reticulum] + ATP [endoplasmic reticulum] + CoA [endoplasmic reticulum]. (No2), encoded by ACSL3.
- 0.00023148 prot_O14975 [extracellular] + pmet_HMR_2996 [endoplasmic reticulum] → arachidonate [endoplasmic reticulum] + ATP [endoplasmic reticulum] + CoA [endoplasmic reticulum]. (No3), encoded by SLC27A2.
- 0.00023148 prot_P33121 [extracellular] + pmet_HMR_2996 [endoplasmic reticulum] → arachidonate [endoplasmic reticulum] + ATP [endoplasmic reticulum] + CoA [endoplasmic reticulum]. (No4), encoded by ACSL1.
- 0.00023148 prot_Q9UKU0 [extracellular] + pmet_HMR_2996 [endoplasmic reticulum] → arachidonate [endoplasmic reticulum] + ATP [endoplasmic reticulum] + CoA [endoplasmic reticulum]. (No5), encoded by ACSL6.
- 0.00023148 prot_Q9ULC5 [extracellular] + pmet_HMR_2996 [endoplasmic reticulum] → arachidonate [endoplasmic reticulum] + ATP [endoplasmic reticulum] + CoA [endoplasmic reticulum]. (No6), encoded by ACSL5.
- (7Z,10Z,13Z,16Z)-docosatetraenoyl-CoA + AMP + PPi → pmet_HMR_2998 in the endoplasmic reticulum. (arm), encoded by ACSL4 or ACSL3 or SLC27A2 or ACSL1 or ACSL6 or ACSL5.
- 0.00023148 prot_O60488 [extracellular] + pmet_HMR_2998 [endoplasmic reticulum] → adrenic acid [endoplasmic reticulum] + ATP [endoplasmic reticulum] + CoA [endoplasmic reticulum]. (No1), encoded by ACSL4.
- adrenic acid + ATP + CoA → pmet_HMR_2998_REV in the endoplasmic reticulum. (reversible) (arm), encoded by ACSL4 or ACSL3 or SLC27A2 or ACSL1 or ACSL6 or ACSL5.
- 0.0095785 prot_O60488 [extracellular] + pmet_HMR_2998_REV [endoplasmic reticulum] → (7Z,10Z,13Z,16Z)-docosatetraenoyl-CoA [endoplasmic reticulum] + AMP [endoplasmic reticulum] + PPi [endoplasmic reticulum]. (reversible) (No1), encoded by ACSL4.
- 0.0095785 prot_O95573 [extracellular] + pmet_HMR_2998_REV [endoplasmic reticulum] → (7Z,10Z,13Z,16Z)-docosatetraenoyl-CoA [endoplasmic reticulum] + AMP [endoplasmic reticulum] + PPi [endoplasmic reticulum]. (reversible) (No2), encoded by ACSL3.
- 0.0095785 prot_O14975 [extracellular] + pmet_HMR_2998_REV [endoplasmic reticulum] → (7Z,10Z,13Z,16Z)-docosatetraenoyl-CoA [endoplasmic reticulum] + AMP [endoplasmic reticulum] + PPi [endoplasmic reticulum]. (reversible) (No3), encoded by SLC27A2.
- 0.0095785 prot_P33121 [extracellular] + pmet_HMR_2998_REV [endoplasmic reticulum] → (7Z,10Z,13Z,16Z)-docosatetraenoyl-CoA [endoplasmic reticulum] + AMP [endoplasmic reticulum] + PPi [endoplasmic reticulum]. (reversible) (No4), encoded by ACSL1.
- 0.0095785 prot_Q9UKU0 [extracellular] + pmet_HMR_2998_REV [endoplasmic reticulum] → (7Z,10Z,13Z,16Z)-docosatetraenoyl-CoA [endoplasmic reticulum] + AMP [endoplasmic reticulum] + PPi [endoplasmic reticulum]. (reversible) (No5), encoded by ACSL6.
- 0.0095785 prot_Q9ULC5 [extracellular] + pmet_HMR_2998_REV [endoplasmic reticulum] → (7Z,10Z,13Z,16Z)-docosatetraenoyl-CoA [endoplasmic reticulum] + AMP [endoplasmic reticulum] + PPi [endoplasmic reticulum]. (reversible) (No6), encoded by ACSL5.
- 0.00023148 prot_O95573 [extracellular] + pmet_HMR_2998 [endoplasmic reticulum] → adrenic acid [endoplasmic reticulum] + ATP [endoplasmic reticulum] + CoA [endoplasmic reticulum]. (No2), encoded by ACSL3.
- 0.00023148 prot_O14975 [extracellular] + pmet_HMR_2998 [endoplasmic reticulum] → adrenic acid [endoplasmic reticulum] + ATP [endoplasmic reticulum] + CoA [endoplasmic reticulum]. (No3), encoded by SLC27A2.
- 0.00023148 prot_P33121 [extracellular] + pmet_HMR_2998 [endoplasmic reticulum] → adrenic acid [endoplasmic reticulum] + ATP [endoplasmic reticulum] + CoA [endoplasmic reticulum]. (No4), encoded by ACSL1.
- 0.00023148 prot_Q9UKU0 [extracellular] + pmet_HMR_2998 [endoplasmic reticulum] → adrenic acid [endoplasmic reticulum] + ATP [endoplasmic reticulum] + CoA [endoplasmic reticulum]. (No5), encoded by ACSL6.
- 0.00023148 prot_Q9ULC5 [extracellular] + pmet_HMR_2998 [endoplasmic reticulum] → adrenic acid [endoplasmic reticulum] + ATP [endoplasmic reticulum] + CoA [endoplasmic reticulum]. (No6), encoded by ACSL5.
- (9Z,12Z,15Z,18Z)-TTA + ATP + CoA → pmet_HMR_2999 in the endoplasmic reticulum. (arm), encoded by ACSL4 or ACSL3 or SLC27A2 or ACSL1 or ACSL6 or ACSL5.
- 0.0095785 prot_O60488 [extracellular] + pmet_HMR_2999 [endoplasmic reticulum] → (9Z,12Z,15Z,18Z)-tetracosatetraenoyl-CoA [endoplasmic reticulum] + AMP [endoplasmic reticulum] + PPi [endoplasmic reticulum]. (No1), encoded by ACSL4.
- (9Z,12Z,15Z,18Z)-tetracosatetraenoyl-CoA + AMP + PPi → pmet_HMR_2999_REV in the endoplasmic reticulum. (reversible) (arm), encoded by ACSL4 or ACSL3 or SLC27A2 or ACSL1 or ACSL6 or ACSL5.
- 0.00023148 prot_O60488 [extracellular] + pmet_HMR_2999_REV [endoplasmic reticulum] → (9Z,12Z,15Z,18Z)-TTA [endoplasmic reticulum] + ATP [endoplasmic reticulum] + CoA [endoplasmic reticulum]. (reversible) (No1), encoded by ACSL4.
- 0.00023148 prot_O95573 [extracellular] + pmet_HMR_2999_REV [endoplasmic reticulum] → (9Z,12Z,15Z,18Z)-TTA [endoplasmic reticulum] + ATP [endoplasmic reticulum] + CoA [endoplasmic reticulum]. (reversible) (No2), encoded by ACSL3.
- 0.00023148 prot_O14975 [extracellular] + pmet_HMR_2999_REV [endoplasmic reticulum] → (9Z,12Z,15Z,18Z)-TTA [endoplasmic reticulum] + ATP [endoplasmic reticulum] + CoA [endoplasmic reticulum]. (reversible) (No3), encoded by SLC27A2.
- 0.00023148 prot_P33121 [extracellular] + pmet_HMR_2999_REV [endoplasmic reticulum] → (9Z,12Z,15Z,18Z)-TTA [endoplasmic reticulum] + ATP [endoplasmic reticulum] + CoA [endoplasmic reticulum]. (reversible) (No4), encoded by ACSL1.
- 0.00023148 prot_Q9UKU0 [extracellular] + pmet_HMR_2999_REV [endoplasmic reticulum] → (9Z,12Z,15Z,18Z)-TTA [endoplasmic reticulum] + ATP [endoplasmic reticulum] + CoA [endoplasmic reticulum]. (reversible) (No5), encoded by ACSL6.
- 0.00023148 prot_Q9ULC5 [extracellular] + pmet_HMR_2999_REV [endoplasmic reticulum] → (9Z,12Z,15Z,18Z)-TTA [endoplasmic reticulum] + ATP [endoplasmic reticulum] + CoA [endoplasmic reticulum]. (reversible) (No6), encoded by ACSL5.
- 0.0095785 prot_O95573 [extracellular] + pmet_HMR_2999 [endoplasmic reticulum] → (9Z,12Z,15Z,18Z)-tetracosatetraenoyl-CoA [endoplasmic reticulum] + AMP [endoplasmic reticulum] + PPi [endoplasmic reticulum]. (No2), encoded by ACSL3.
- 0.0095785 prot_O14975 [extracellular] + pmet_HMR_2999 [endoplasmic reticulum] → (9Z,12Z,15Z,18Z)-tetracosatetraenoyl-CoA [endoplasmic reticulum] + AMP [endoplasmic reticulum] + PPi [endoplasmic reticulum]. (No3), encoded by SLC27A2.
- 0.0095785 prot_P33121 [extracellular] + pmet_HMR_2999 [endoplasmic reticulum] → (9Z,12Z,15Z,18Z)-tetracosatetraenoyl-CoA [endoplasmic reticulum] + AMP [endoplasmic reticulum] + PPi [endoplasmic reticulum]. (No4), encoded by ACSL1.
- 0.0095785 prot_Q9UKU0 [extracellular] + pmet_HMR_2999 [endoplasmic reticulum] → (9Z,12Z,15Z,18Z)-tetracosatetraenoyl-CoA [endoplasmic reticulum] + AMP [endoplasmic reticulum] + PPi [endoplasmic reticulum]. (No5), encoded by ACSL6.
- 0.0095785 prot_Q9ULC5 [extracellular] + pmet_HMR_2999 [endoplasmic reticulum] → (9Z,12Z,15Z,18Z)-tetracosatetraenoyl-CoA [endoplasmic reticulum] + AMP [endoplasmic reticulum] + PPi [endoplasmic reticulum]. (No6), encoded by ACSL5.
- (6Z,9Z,12Z,15Z,18Z)-TPA + ATP + CoA → pmet_HMR_3000 in the endoplasmic reticulum. (arm), encoded by ACSL4 or ACSL3 or SLC27A2 or ACSL1 or ACSL6 or ACSL5.
- 0.0095785 prot_O60488 [extracellular] + pmet_HMR_3000 [endoplasmic reticulum] → (6Z,9Z,12Z,15Z,18Z)-tetracosapentaenoyl-CoA [endoplasmic reticulum] + AMP [endoplasmic reticulum] + PPi [endoplasmic reticulum]. (No1), encoded by ACSL4.
- (6Z,9Z,12Z,15Z,18Z)-tetracosapentaenoyl-CoA + AMP + PPi → pmet_HMR_3000_REV in the endoplasmic reticulum. (reversible) (arm), encoded by ACSL4 or ACSL3 or SLC27A2 or ACSL1 or ACSL6 or ACSL5.
- 0.00023148 prot_O60488 [extracellular] + pmet_HMR_3000_REV [endoplasmic reticulum] → (6Z,9Z,12Z,15Z,18Z)-TPA [endoplasmic reticulum] + ATP [endoplasmic reticulum] + CoA [endoplasmic reticulum]. (reversible) (No1), encoded by ACSL4.
- 0.00023148 prot_O95573 [extracellular] + pmet_HMR_3000_REV [endoplasmic reticulum] → (6Z,9Z,12Z,15Z,18Z)-TPA [endoplasmic reticulum] + ATP [endoplasmic reticulum] + CoA [endoplasmic reticulum]. (reversible) (No2), encoded by ACSL3.
- 0.00023148 prot_O14975 [extracellular] + pmet_HMR_3000_REV [endoplasmic reticulum] → (6Z,9Z,12Z,15Z,18Z)-TPA [endoplasmic reticulum] + ATP [endoplasmic reticulum] + CoA [endoplasmic reticulum]. (reversible) (No3), encoded by SLC27A2.
- 0.00023148 prot_P33121 [extracellular] + pmet_HMR_3000_REV [endoplasmic reticulum] → (6Z,9Z,12Z,15Z,18Z)-TPA [endoplasmic reticulum] + ATP [endoplasmic reticulum] + CoA [endoplasmic reticulum]. (reversible) (No4), encoded by ACSL1.
- 0.00023148 prot_Q9UKU0 [extracellular] + pmet_HMR_3000_REV [endoplasmic reticulum] → (6Z,9Z,12Z,15Z,18Z)-TPA [endoplasmic reticulum] + ATP [endoplasmic reticulum] + CoA [endoplasmic reticulum]. (reversible) (No5), encoded by ACSL6.
- 0.00023148 prot_Q9ULC5 [extracellular] + pmet_HMR_3000_REV [endoplasmic reticulum] → (6Z,9Z,12Z,15Z,18Z)-TPA [endoplasmic reticulum] + ATP [endoplasmic reticulum] + CoA [endoplasmic reticulum]. (reversible) (No6), encoded by ACSL5.
- 0.0095785 prot_O95573 [extracellular] + pmet_HMR_3000 [endoplasmic reticulum] → (6Z,9Z,12Z,15Z,18Z)-tetracosapentaenoyl-CoA [endoplasmic reticulum] + AMP [endoplasmic reticulum] + PPi [endoplasmic reticulum]. (No2), encoded by ACSL3.
- 0.0095785 prot_O14975 [extracellular] + pmet_HMR_3000 [endoplasmic reticulum] → (6Z,9Z,12Z,15Z,18Z)-tetracosapentaenoyl-CoA [endoplasmic reticulum] + AMP [endoplasmic reticulum] + PPi [endoplasmic reticulum]. (No3), encoded by SLC27A2.
- 0.0095785 prot_P33121 [extracellular] + pmet_HMR_3000 [endoplasmic reticulum] → (6Z,9Z,12Z,15Z,18Z)-tetracosapentaenoyl-CoA [endoplasmic reticulum] + AMP [endoplasmic reticulum] + PPi [endoplasmic reticulum]. (No4), encoded by ACSL1.
- 0.0095785 prot_Q9UKU0 [extracellular] + pmet_HMR_3000 [endoplasmic reticulum] → (6Z,9Z,12Z,15Z,18Z)-tetracosapentaenoyl-CoA [endoplasmic reticulum] + AMP [endoplasmic reticulum] + PPi [endoplasmic reticulum]. (No5), encoded by ACSL6.
- 0.0095785 prot_Q9ULC5 [extracellular] + pmet_HMR_3000 [endoplasmic reticulum] → (6Z,9Z,12Z,15Z,18Z)-tetracosapentaenoyl-CoA [endoplasmic reticulum] + AMP [endoplasmic reticulum] + PPi [endoplasmic reticulum]. (No6), encoded by ACSL5.
- (4Z,7Z,10Z,13Z,16Z)-DPA + ATP + CoA → pmet_HMR_3001 in the endoplasmic reticulum. (arm), encoded by ACSL4 or ACSL3 or SLC27A2 or ACSL1 or ACSL6 or ACSL5.
- 0.0095785 prot_O60488 [extracellular] + pmet_HMR_3001 [endoplasmic reticulum] → (4Z,7Z,10Z,13Z,16Z)-docosapentaenoyl-CoA [endoplasmic reticulum] + AMP [endoplasmic reticulum] + PPi [endoplasmic reticulum]. (No1), encoded by ACSL4.
- (4Z,7Z,10Z,13Z,16Z)-docosapentaenoyl-CoA + AMP + PPi → pmet_HMR_3001_REV in the endoplasmic reticulum. (reversible) (arm), encoded by ACSL4 or ACSL3 or SLC27A2 or ACSL1 or ACSL6 or ACSL5.
- 0.00023148 prot_O60488 [extracellular] + pmet_HMR_3001_REV [endoplasmic reticulum] → (4Z,7Z,10Z,13Z,16Z)-DPA [endoplasmic reticulum] + ATP [endoplasmic reticulum] + CoA [endoplasmic reticulum]. (reversible) (No1), encoded by ACSL4.
- 0.00023148 prot_O95573 [extracellular] + pmet_HMR_3001_REV [endoplasmic reticulum] → (4Z,7Z,10Z,13Z,16Z)-DPA [endoplasmic reticulum] + ATP [endoplasmic reticulum] + CoA [endoplasmic reticulum]. (reversible) (No2), encoded by ACSL3.
- 0.00023148 prot_O14975 [extracellular] + pmet_HMR_3001_REV [endoplasmic reticulum] → (4Z,7Z,10Z,13Z,16Z)-DPA [endoplasmic reticulum] + ATP [endoplasmic reticulum] + CoA [endoplasmic reticulum]. (reversible) (No3), encoded by SLC27A2.
- 0.00023148 prot_P33121 [extracellular] + pmet_HMR_3001_REV [endoplasmic reticulum] → (4Z,7Z,10Z,13Z,16Z)-DPA [endoplasmic reticulum] + ATP [endoplasmic reticulum] + CoA [endoplasmic reticulum]. (reversible) (No4), encoded by ACSL1.
- 0.00023148 prot_Q9UKU0 [extracellular] + pmet_HMR_3001_REV [endoplasmic reticulum] → (4Z,7Z,10Z,13Z,16Z)-DPA [endoplasmic reticulum] + ATP [endoplasmic reticulum] + CoA [endoplasmic reticulum]. (reversible) (No5), encoded by ACSL6.
- 0.00023148 prot_Q9ULC5 [extracellular] + pmet_HMR_3001_REV [endoplasmic reticulum] → (4Z,7Z,10Z,13Z,16Z)-DPA [endoplasmic reticulum] + ATP [endoplasmic reticulum] + CoA [endoplasmic reticulum]. (reversible) (No6), encoded by ACSL5.
- 0.0095785 prot_O95573 [extracellular] + pmet_HMR_3001 [endoplasmic reticulum] → (4Z,7Z,10Z,13Z,16Z)-docosapentaenoyl-CoA [endoplasmic reticulum] + AMP [endoplasmic reticulum] + PPi [endoplasmic reticulum]. (No2), encoded by ACSL3.
- 0.0095785 prot_O14975 [extracellular] + pmet_HMR_3001 [endoplasmic reticulum] → (4Z,7Z,10Z,13Z,16Z)-docosapentaenoyl-CoA [endoplasmic reticulum] + AMP [endoplasmic reticulum] + PPi [endoplasmic reticulum]. (No3), encoded by SLC27A2.
- 0.0095785 prot_P33121 [extracellular] + pmet_HMR_3001 [endoplasmic reticulum] → (4Z,7Z,10Z,13Z,16Z)-docosapentaenoyl-CoA [endoplasmic reticulum] + AMP [endoplasmic reticulum] + PPi [endoplasmic reticulum]. (No4), encoded by ACSL1.
- 0.0095785 prot_Q9UKU0 [extracellular] + pmet_HMR_3001 [endoplasmic reticulum] → (4Z,7Z,10Z,13Z,16Z)-docosapentaenoyl-CoA [endoplasmic reticulum] + AMP [endoplasmic reticulum] + PPi [endoplasmic reticulum]. (No5), encoded by ACSL6.
- 0.0095785 prot_Q9ULC5 [extracellular] + pmet_HMR_3001 [endoplasmic reticulum] → (4Z,7Z,10Z,13Z,16Z)-docosapentaenoyl-CoA [endoplasmic reticulum] + AMP [endoplasmic reticulum] + PPi [endoplasmic reticulum]. (No6), encoded by ACSL5.
- (11Z,14Z)-eicosadienoic acid + ATP + CoA → pmet_HMR_3002 in the endoplasmic reticulum. (arm), encoded by ACSL4 or ACSL3 or SLC27A2 or ACSL1 or ACSL6 or ACSL5.
- 0.0095785 prot_O60488 [extracellular] + pmet_HMR_3002 [endoplasmic reticulum] → (11Z,14Z)-eicosadienoyl-CoA [endoplasmic reticulum] + AMP [endoplasmic reticulum] + PPi [endoplasmic reticulum]. (No1), encoded by ACSL4.
- (11Z,14Z)-eicosadienoyl-CoA + AMP + PPi → pmet_HMR_3002_REV in the endoplasmic reticulum. (reversible) (arm), encoded by ACSL4 or ACSL3 or SLC27A2 or ACSL1 or ACSL6 or ACSL5.
- 0.00023148 prot_O60488 [extracellular] + pmet_HMR_3002_REV [endoplasmic reticulum] → (11Z,14Z)-eicosadienoic acid [endoplasmic reticulum] + ATP [endoplasmic reticulum] + CoA [endoplasmic reticulum]. (reversible) (No1), encoded by ACSL4.
- 0.00023148 prot_O95573 [extracellular] + pmet_HMR_3002_REV [endoplasmic reticulum] → (11Z,14Z)-eicosadienoic acid [endoplasmic reticulum] + ATP [endoplasmic reticulum] + CoA [endoplasmic reticulum]. (reversible) (No2), encoded by ACSL3.
- 0.00023148 prot_O14975 [extracellular] + pmet_HMR_3002_REV [endoplasmic reticulum] → (11Z,14Z)-eicosadienoic acid [endoplasmic reticulum] + ATP [endoplasmic reticulum] + CoA [endoplasmic reticulum]. (reversible) (No3), encoded by SLC27A2.
- 0.00023148 prot_P33121 [extracellular] + pmet_HMR_3002_REV [endoplasmic reticulum] → (11Z,14Z)-eicosadienoic acid [endoplasmic reticulum] + ATP [endoplasmic reticulum] + CoA [endoplasmic reticulum]. (reversible) (No4), encoded by ACSL1.
- 0.00023148 prot_Q9UKU0 [extracellular] + pmet_HMR_3002_REV [endoplasmic reticulum] → (11Z,14Z)-eicosadienoic acid [endoplasmic reticulum] + ATP [endoplasmic reticulum] + CoA [endoplasmic reticulum]. (reversible) (No5), encoded by ACSL6.
- 0.00023148 prot_Q9ULC5 [extracellular] + pmet_HMR_3002_REV [endoplasmic reticulum] → (11Z,14Z)-eicosadienoic acid [endoplasmic reticulum] + ATP [endoplasmic reticulum] + CoA [endoplasmic reticulum]. (reversible) (No6), encoded by ACSL5.
- 0.0095785 prot_O95573 [extracellular] + pmet_HMR_3002 [endoplasmic reticulum] → (11Z,14Z)-eicosadienoyl-CoA [endoplasmic reticulum] + AMP [endoplasmic reticulum] + PPi [endoplasmic reticulum]. (No2), encoded by ACSL3.
- 0.0095785 prot_O14975 [extracellular] + pmet_HMR_3002 [endoplasmic reticulum] → (11Z,14Z)-eicosadienoyl-CoA [endoplasmic reticulum] + AMP [endoplasmic reticulum] + PPi [endoplasmic reticulum]. (No3), encoded by SLC27A2.
- 0.0095785 prot_P33121 [extracellular] + pmet_HMR_3002 [endoplasmic reticulum] → (11Z,14Z)-eicosadienoyl-CoA [endoplasmic reticulum] + AMP [endoplasmic reticulum] + PPi [endoplasmic reticulum]. (No4), encoded by ACSL1.
- 0.0095785 prot_Q9UKU0 [extracellular] + pmet_HMR_3002 [endoplasmic reticulum] → (11Z,14Z)-eicosadienoyl-CoA [endoplasmic reticulum] + AMP [endoplasmic reticulum] + PPi [endoplasmic reticulum]. (No5), encoded by ACSL6.
- 0.0095785 prot_Q9ULC5 [extracellular] + pmet_HMR_3002 [endoplasmic reticulum] → (11Z,14Z)-eicosadienoyl-CoA [endoplasmic reticulum] + AMP [endoplasmic reticulum] + PPi [endoplasmic reticulum]. (No6), encoded by ACSL5.
- (13Z,16Z)-docosadienoic acid + ATP + CoA → pmet_HMR_3003 in the endoplasmic reticulum. (arm), encoded by ACSL4 or ACSL3 or SLC27A2 or ACSL1 or ACSL6 or ACSL5.
- 0.0095785 prot_O60488 [extracellular] + pmet_HMR_3003 [endoplasmic reticulum] → (13Z,16Z)-docosadienoyl-CoA [endoplasmic reticulum] + AMP [endoplasmic reticulum] + PPi [endoplasmic reticulum]. (No1), encoded by ACSL4.
- (13Z,16Z)-docosadienoyl-CoA + AMP + PPi → pmet_HMR_3003_REV in the endoplasmic reticulum. (reversible) (arm), encoded by ACSL4 or ACSL3 or SLC27A2 or ACSL1 or ACSL6 or ACSL5.
- 0.00023148 prot_O60488 [extracellular] + pmet_HMR_3003_REV [endoplasmic reticulum] → (13Z,16Z)-docosadienoic acid [endoplasmic reticulum] + ATP [endoplasmic reticulum] + CoA [endoplasmic reticulum]. (reversible) (No1), encoded by ACSL4.
- 0.00023148 prot_O95573 [extracellular] + pmet_HMR_3003_REV [endoplasmic reticulum] → (13Z,16Z)-docosadienoic acid [endoplasmic reticulum] + ATP [endoplasmic reticulum] + CoA [endoplasmic reticulum]. (reversible) (No2), encoded by ACSL3.
- 0.00023148 prot_O14975 [extracellular] + pmet_HMR_3003_REV [endoplasmic reticulum] → (13Z,16Z)-docosadienoic acid [endoplasmic reticulum] + ATP [endoplasmic reticulum] + CoA [endoplasmic reticulum]. (reversible) (No3), encoded by SLC27A2.
- 0.00023148 prot_P33121 [extracellular] + pmet_HMR_3003_REV [endoplasmic reticulum] → (13Z,16Z)-docosadienoic acid [endoplasmic reticulum] + ATP [endoplasmic reticulum] + CoA [endoplasmic reticulum]. (reversible) (No4), encoded by ACSL1.
- 0.00023148 prot_Q9UKU0 [extracellular] + pmet_HMR_3003_REV [endoplasmic reticulum] → (13Z,16Z)-docosadienoic acid [endoplasmic reticulum] + ATP [endoplasmic reticulum] + CoA [endoplasmic reticulum]. (reversible) (No5), encoded by ACSL6.
- 0.00023148 prot_Q9ULC5 [extracellular] + pmet_HMR_3003_REV [endoplasmic reticulum] → (13Z,16Z)-docosadienoic acid [endoplasmic reticulum] + ATP [endoplasmic reticulum] + CoA [endoplasmic reticulum]. (reversible) (No6), encoded by ACSL5.
- 0.0095785 prot_O95573 [extracellular] + pmet_HMR_3003 [endoplasmic reticulum] → (13Z,16Z)-docosadienoyl-CoA [endoplasmic reticulum] + AMP [endoplasmic reticulum] + PPi [endoplasmic reticulum]. (No2), encoded by ACSL3.
- 0.0095785 prot_O14975 [extracellular] + pmet_HMR_3003 [endoplasmic reticulum] → (13Z,16Z)-docosadienoyl-CoA [endoplasmic reticulum] + AMP [endoplasmic reticulum] + PPi [endoplasmic reticulum]. (No3), encoded by SLC27A2.
- 0.0095785 prot_P33121 [extracellular] + pmet_HMR_3003 [endoplasmic reticulum] → (13Z,16Z)-docosadienoyl-CoA [endoplasmic reticulum] + AMP [endoplasmic reticulum] + PPi [endoplasmic reticulum]. (No4), encoded by ACSL1.
- 0.0095785 prot_Q9UKU0 [extracellular] + pmet_HMR_3003 [endoplasmic reticulum] → (13Z,16Z)-docosadienoyl-CoA [endoplasmic reticulum] + AMP [endoplasmic reticulum] + PPi [endoplasmic reticulum]. (No5), encoded by ACSL6.
- 0.0095785 prot_Q9ULC5 [extracellular] + pmet_HMR_3003 [endoplasmic reticulum] → (13Z,16Z)-docosadienoyl-CoA [endoplasmic reticulum] + AMP [endoplasmic reticulum] + PPi [endoplasmic reticulum]. (No6), encoded by ACSL5.